EMBL GEMs Idiomarina loihiensis L2TR: Transport, extracellular
Organism: Idiomarina loihiensis L2TR
27 reactions and 24 genes.
The model file names no subsystems; reactions are grouped by the subsystem or pathway that their identifiers have in BiGG, VMH, KEGG or MetaCyc, so a group may be only a fragment of its pathway.

- Acetaldehyde [extracellular space] <=> Acetaldehyde [cytosol]. Acetaldehyde reversible transport, spontaneous (no gene).
- L-Alanine [extracellular space] + H+ [extracellular space] <=> L-Alanine [cytosol] + H+ [cytosol]. L alanine reversible transport via proton symport, encoded by IL_RS06515 [WP_011234514_1].
- L-Alanine [extracellular space] + Sodium [extracellular space] => L-Alanine [cytosol] + Sodium [cytosol]. Alanine-Sodium symporter, encoded by IL_RS06515 [WP_011234514_1].
- L-Arginine [extracellular space] + H+ [extracellular space] => L-Arginine [cytosol] + H+ [cytosol]. L arganine reversible transport via proton symport, encoded by IL_RS12295 [WP_011235621_1].
- Benzoate [extracellular space] <=> Benzoate [cytosol]. Benzoate transport (diffusion), spontaneous (no gene).
- Choline [extracellular space] + H+ [extracellular space] <=> Choline [cytosol] + H+ [cytosol]. Choline transport via proton symport, encoded by IL_RS12260 [WP_011235614_1].
- CO2 [extracellular space] <=> CO2 [cytosol]. CO2 transporter via diffusion, spontaneous (no gene).
- Deoxyadenosine [extracellular space] + H+ [extracellular space] => Deoxyadenosine [cytosol] + H+ [cytosol]. Deoxyadenosine transport in via proton symport, encoded by IL_RS07860 [WP_011234777_1].
- Deoxycytidine [extracellular space] + H+ [extracellular space] => Deoxycytidine [cytosol] + H+ [cytosol]. Deoxycytidine transport in via proton symport, encoded by IL_RS07860 [WP_011234777_1].
- Deoxyuridine [extracellular space] + H+ [extracellular space] => Deoxyuridine [cytosol] + H+ [cytosol]. Deoxyuridine transport in via proton symport, encoded by IL_RS07860 [WP_011234777_1].
- Ethanolamine [extracellular space] <=> Ethanolamine [cytosol]. Ethanolamine transport via diffusion  extracellular, no gene assigned.
- Glycolate [extracellular space] + H+ [extracellular space] <=> Glycolate [cytosol] + H+ [cytosol]. Glycolate transport via proton symport, reversible, no gene assigned.
- Glycine [extracellular space] + H+ [extracellular space] <=> Glycine [cytosol] + H+ [cytosol]. Glycine reversible transport via proton symport, encoded by IL_RS06515 [WP_011234514_1].
- H2O [extracellular space] <=> H2O [cytosol]. H2O transport via diffusion, spontaneous (no gene).
- Hydrogen sulfide [extracellular space] <=> Hydrogen sulfide [cytosol]. H2St, spontaneous (no gene).
- H+ [extracellular space] + Potassium [extracellular space] => H+ [cytosol] + Potassium [cytosol]. Potassium reversible transport  via proton symport, encoded by IL_RS01010 [WP_011233463_1] or WP_011234170.1 or IL_RS08610 [WP_011234921_1] or WP_050731327.1 or (IL_RS01010 [WP_011233463_1] and IL_RS01015 [WP_011233464_1]).
- Sodium [cytosol] + H+ [extracellular space] => H+ [cytosol] + Sodium [extracellular space]. Sodium proton antiporter  HNA is 11, encoded by IL_RS09805 [WP_011235137_1] or IL_RS09815 [WP_011235139_1] or IL_RS09820 [WP_011235140_1] or IL_RS09825 [WP_011235141_1] or IL_RS09830 [WP_011235142_1] or IL_RS10170 [WP_011235206_1] or IL_RS12210 [WP_011235604_1] or IL_RS02960 [WP_016341278_1].
- Ammonium [extracellular space] <=> Ammonium [cytosol]. Ammonia reversible transport, encoded by IL_RS11115 [WP_011235393_1] (can also be spontaneous).
- O2 [extracellular space] <=> O2 [cytosol]. O2 transport  diffusion, spontaneous (no gene).
- H+ [extracellular space] + Phosphate [extracellular space] <=> H+ [cytosol] + Phosphate [cytosol]. Phosphate reversible transport via symport, encoded by IL_RS11325 [WP_011235434_1] or IL_RS12300 [WP_011235622_1].
- H+ [extracellular space] + L-Proline [extracellular space] <=> H+ [cytosol] + L-Proline [cytosol]. L proline reversible transport via proton symport, encoded by putP [WP_011233990_1].
- Sodium [extracellular space] + L-Proline [extracellular space] => Sodium [cytosol] + L-Proline [cytosol]. Na+/Proline-L symporter, encoded by putP [WP_011233990_1].
- Sodium [extracellular space] + L-Serine [extracellular space] => Sodium [cytosol] + L-Serine [cytosol]. L-serine via sodium symport, encoded by IL_RS11810 [WP_011235525_1].
- 2 Sodium [extracellular space] + Sulfate [extracellular space] => 2 Sodium [cytosol] + Sulfate [cytosol]. SO4t4 2, encoded by IL_RS12840 [WP_011235729_1].
- Spermidine [cytosol] + H+ [extracellular space] => H+ [cytosol] + Spermidine [extracellular space]. Spermidine transport out via proton antiport, encoded by IL_RS01815 [WP_011233616_1].
- Sodium [extracellular space] + L-Threonine [extracellular space] => Sodium [cytosol] + L-Threonine [cytosol]. L-threonine  via sodium symport, encoded by IL_RS11810 [WP_011235525_1].
- H+ [extracellular space] + Uridine [extracellular space] => H+ [cytosol] + Uridine [cytosol]. Uridine transport in via proton symport, encoded by IL_RS07860 [WP_011234777_1].

Genes: IL_RS06515, IL_RS12295, IL_RS12260, IL_RS07860, IL_RS01010, WP_011234170.1, IL_RS08610, WP_050731327.1, IL_RS01015, IL_RS09805, IL_RS09815, IL_RS09820, IL_RS09825, IL_RS09830, IL_RS10170, IL_RS12210, IL_RS02960, IL_RS11115, IL_RS11325, IL_RS12300, putP, IL_RS11810, IL_RS12840, IL_RS01815